Arginine biosynthesis in Oceanirhabdus W0125-5

Genome GCF_027938815.1 (Clostridia); 12 of 12 orthologous groups present.

- ArgA, N-acetylglutamate synthase (COG1246; EC 2.3.1.1): OW730_RS18660 (WP_271225565.1, 156 aa), OW730_RS18935 (WP_271225618.1, 256 aa), OW730_RS25140 (WP_271226799.1, 150 aa)
  L-glutamate + acetyl-CoA = N-acetyl-L-glutamate + CoA + H(+)
- ArgJ, Glutamate N-acetyltransferase (ornithine transacetylase) (COG1364; EC 2.3.1.1;EC 2.3.1.35): OW730_RS18645 (WP_271225562.1, 408 aa)
  L-glutamate + acetyl-CoA = N-acetyl-L-glutamate + CoA + H(+); N(2)-acetyl-L-ornithine + L-glutamate = N-acetyl-L-glutamate + L-ornithine
- ArgB, N-acetylglutamate kinase (COG0548; EC 2.7.2.8): OW730_RS18630 (WP_271225560.1, 298 aa)
  N-acetyl-L-glutamate + ATP = N-acetyl-L-glutamyl 5-phosphate + ADP
- ArgC, N-acetyl-gamma-glutamylphosphate reductase (COG0002; EC 1.2.1.38): OW730_RS17815 (WP_271225401.1, 345 aa), OW730_RS18650 (WP_271225563.1, 345 aa)
  N-acetyl-L-glutamate 5-semialdehyde + phosphate + NADP(+) = N-acetyl-L-glutamyl 5-phosphate + NADPH + H(+)
- ArgD, Acetylornithine aminotransferase (COG0160; EC 2.6.1.11): OW730_RS26010 (WP_271226968.1, 425 aa)
  N(2)-acetyl-L-ornithine + 2-oxoglutarate = N-acetyl-L-glutamate 5-semialdehyde + L-glutamate
- ArgD, Acetylornithine aminotransferase (COG4992; EC 2.6.1.11;EC 2.6.1.17): OW730_RS03270 (WP_271227667.1, 393 aa), OW730_RS18625 (WP_271225559.1, 392 aa)
  N(2)-acetyl-L-ornithine + 2-oxoglutarate = N-acetyl-L-glutamate 5-semialdehyde + L-glutamate; N-succinyl-(2S,6S)-2,6-diaminopimelate + 2-oxoglutarate = (S)-2-succinylamino-6-oxoheptanedioate + L-glutamate
- ArgE, Acetylornithine deacetylase (COG0624; EC 3.5.1.16): OW730_RS11620 (WP_271229553.1, 462 aa), OW730_RS15455 (WP_271224950.1, 405 aa)
  N(2)-acetyl-L-ornithine + H2O = L-ornithine + acetate
- CarA, Carbamoylphosphate synthase small subunit (COG0505; EC 6.3.5.5): OW730_RS03605 (WP_271227725.1, 356 aa), OW730_RS18640 (WP_271225561.1, 361 aa)
  hydrogencarbonate + L-glutamine + 2 ATP + H2O = carbamoyl phosphate + L-glutamate + 2 ADP + phosphate + 2 H(+)
- CarB, Carbamoylphosphate synthase large subunit (COG0458; EC 6.3.5.5): OW730_RS03610 (WP_271227726.1, 1066 aa), OW730_RS09010 (WP_271228697.1, 412 aa), OW730_RS17380 (WP_271225317.1, 315 aa), OW730_RS18635 (WP_271229596.1, 1053 aa), OW730_RS21385 (WP_271226077.1, 322 aa)
  hydrogencarbonate + L-glutamine + 2 ATP + H2O = carbamoyl phosphate + L-glutamate + 2 ADP + phosphate + 2 H(+)
- ArgF, Ornithine carbamoyltransferase (COG0078; EC 2.1.3.3): OW730_RS00185 (WP_271227157.1, 298 aa), OW730_RS01035 (WP_271227324.1, 332 aa), OW730_RS15460 (WP_271224951.1, 327 aa)
  carbamoyl phosphate + L-ornithine = L-citrulline + phosphate + H(+)
- ArgG, Argininosuccinate synthase (COG0137; EC 6.3.4.5): OW730_RS18655 (WP_271225564.1, 400 aa)
  L-citrulline + L-aspartate + ATP = 2-(N(omega)-L-arginino)succinate + AMP + diphosphate + H(+)
- ArgH, Argininosuccinate lyase (COG0165; EC 4.3.2.1): OW730_RS18620 (WP_271225558.1, 459 aa)
  2-(N(omega)-L-arginino)succinate = fumarate + L-arginine
